Pathway: Hippo signaling pathway - Phascolarctos cinereus (koala)
KEGG pathway pcw04390
Organism: Phascolarctos cinereus (koala) (Eukaryotes > Animals > Mammals > other Metatheria)
Projected from a reference pathway through KEGG orthologs, so not all of it need apply to this organism.
Class: Environmental Information Processing > Signal transduction

Interactions and regulation (reference wiring, genes placed by orthology):
  Key: -> activation, -| inhibition, => induced expression, =| repressed expression, --- binding, -+- dissociation, ..> indirect effect, -/- lost interaction, ... state change.
  CRB2/CRB1 --- CRB2/CRB1
  CDH1 --- CDH1
  PARD3 --- PARD6B/PARD6G/PARD6A
  PARD6B/PARD6G/PARD6A --- PRKCZ/PRKCI
  PATJ --- PALS1
  PALS1 --- AMOT
  AMOT --- YAP1/WWTR1
  WTIP/LIMD1/AJUBA -| SAV1; LATS2/LATS1
  LATS2/LATS1 -| YAP1/WWTR1 (phosphorylation)
  the complex of LLGL1/LLGL2 + SCRIB + DLG1 group (DLG1, DLG2, DLG3, DLG4, DLG5) -| YAP1/WWTR1 (indirect effect)
  the complex of WWC1 + NF2/110222193 [NF2] + FRMD1/FRMD6 -> STK3 (indirect effect)
  STK3 -> LATS2/LATS1; MOB1B/MOB1A (phosphorylation)
  BTRC/FBXW11 -| YAP1/WWTR1
  CSNK1D/CSNK1E -| YAP1/WWTR1
  the complex of YAP1/WWTR1 + TP73 => BBC3
  the complex of YAP1/WWTR1 + TEAD3/TEAD4/TEAD1 => CCN2; GLI2
  TGFB1/TGFB2/TGFB3 -> TGFBR1/TGFBR2
  TGFBR1/TGFBR2 -> SMAD2/SMAD3 (phosphorylation)
  SMAD2/SMAD3 -> BMPR1A group (BMPR1A, BMPR1B, BMPR2, 110203169 [BMPR1B], 110203408 [BMPR1B], 110203555 [BMPR1B]); SMAD1 (phosphorylation)
  SMAD2/SMAD3 --- SMAD4
  BMPR1A group -> SMAD1 (phosphorylation)
  SMAD1 --- SMAD4
  the complex of SMAD7 + YAP1 -| TGFBR1/TGFBR2; SMAD2/SMAD3
  RASSF6 -| STK3
  RASSF1 -> STK3
  PPP2CA group (PPP2CA, PPP2CB, PPP2R1B, PPP2R1A, PPP2R2B, PPP2R2D, PPP2R2C, PPP2R2A, LOC110194908) -| STK3 (dephosphorylation)
  PPP2CA group -> YAP1/WWTR1 (dephosphorylation)
  the complex of PPP1CA/PPP1CC/PPP1CB + TP53BP2 -> YAP1/WWTR1 (dephosphorylation)
  YAP1/WWTR1 => AREG; BIRC5; AFP; ITGB2; FGF1
  the complex of SMAD4 + YAP1/WWTR1 + SMAD2/SMAD3 => SMAD7; SERPINE1; CCN2
  BMP2 group (BMP2, BMP4, BMP5, BMP6, BMP7, BMP8A, GDF5, GDF6, GDF7, AMH, LOC110215386) -> BMPR1A group
  WNT1 group (WNT1, WNT2, WNT2B, WNT3, WNT3A, WNT4, WNT5A, WNT5B, WNT6, WNT7B, WNT7A, WNT8B, WNT8A, WNT9B, WNT9A, WNT10B, WNT10A, WNT11, WNT16) -> FZD7 group (FZD7, FZD1, FZD2, FZD3, FZD4, FZD8, FZD5, FZD6, FZD10, FZD9)
  FZD7 group -> DVL2/DVL1/DVL3
  the complex of CSNK1D/CSNK1E + DVL2/DVL1/DVL3 -| GSK3B
  GSK3B -| the complex of CTNNB1 + APC2/APC + AXIN1/AXIN2 (phosphorylation)
  the complex of WWTR1 + YWHAZ group (YWHAZ, YWHAB, YWHAQ, YWHAE, YWHAH, YWHAG) -| CSNK1D/CSNK1E
  CTNNB1 -> TCF7 group (TCF7, TCF7L1, TCF7L2, LEF1)
  the complex of SMAD1 + SMAD4 + YAP1 => ID1; ID2
  the complex of TCF7 group + TEAD3/TEAD4/TEAD1 + YAP1 => AXIN1/AXIN2; NKD1/NKD2; MYC; CCND1/CCND2/CCND3; SOX2; SNAI2; BIRC5/110215022 [BIRC2_3]/110215023 [BIRC2_3]
  ACTG1 group (ACTG1, ACTB, 110205635 [ACTB_G1], 110214034 [ACTB_G1]) -> STK3 (indirect effect)
  CTNNA3/CTNNA2/CTNNA1 -> YWHAZ group
  YWHAZ group --- YAP1/WWTR1

Genes:
  WNT2 (110200646): wingless-type MMTV integration site family, member 2 [K00182]
  WNT2B (110218849): wingless-type MMTV integration site family, member 2 [K00182]
  WNT3 (110215655): wingless-type MMTV integration site family, member 3 [K00312]
  WNT3A (110217050): wingless-type MMTV integration site family, member 3 [K00312]
  WNT4 (110206034): wingless-type MMTV integration site family, member 4 [K00408]
  WNT5A (110197037): wingless-type MMTV integration site family, member 5 [K00444]
  WNT5B (110218688): wingless-type MMTV integration site family, member 5 [K00444]
  WNT6 (110219493): wingless-type MMTV integration site family, member 6 [K00445]
  WNT7B (110201658): wingless-type MMTV integration site family, member 7 [K00572]
  WNT7A (110204974): wingless-type MMTV integration site family, member 7 [K00572]
  WNT8B (110213976): wingless-type MMTV integration site family, member 8 [K00714]
  WNT8A (110220834): wingless-type MMTV integration site family, member 8 [K00714]
  WNT9B (110215901): wingless-type MMTV integration site family, member 9 [K01064]
  WNT9A (110217115): wingless-type MMTV integration site family, member 9 [K01064]
  WNT10B (110194132): wingless-type MMTV integration site family, member 10 [K01357]
  WNT10A (110219504): wingless-type MMTV integration site family, member 10 [K01357]
  WNT11 (110210555): wingless-type MMTV integration site family, member 11 [K01384]
  WNT16 (110194197): LOW QUALITY PROTEIN: protein Wnt-16 [K01558]
  APC2 (110223441): LOW QUALITY PROTEIN: adenomatous polyposis coli protein 2 [K02085]
  APC (110223808): LOW QUALITY PROTEIN: adenomatous polyposis coli protein [K02085]
  CTNNB1 (110209121): LOW QUALITY PROTEIN: catenin beta-1 [K02105]
  AXIN1 (110221974): axin-1 isoform X1 [K02157]
  FZD2 (110215876): frizzled-2 [K02235]
  FZD3 (110209939): frizzled-3 [K02329]
  DVL2 (110194377): segment polarity protein dishevelled [K02353]
  DVL1 (110200942): segment polarity protein dishevelled [K02353]
  DVL3 (110221223): segment polarity protein dishevelled [K02353]
  FZD4 (110213396): LOW QUALITY PROTEIN: frizzled-4 [K02354]
  FZD8 (110211232): LOW QUALITY PROTEIN: frizzled-8 [K02375]
  FZD5 (110223273): frizzled-5 [K02375]
  FZD6 (110196460): LOW QUALITY PROTEIN: frizzled-6 [K02376]
  FZD7 (110196982): frizzled-7 isoform X1 [K02432]
  FZD1 (110209166): frizzled-1 [K02432]
  TCF7 (110211723): transcription factor 7 isoform X1 [K02620]
  FZD10 (110220365): frizzled-10 [K02842]
  FZD9 (110221341): frizzled-9 [K02842]
  GSK3B (110208073): glycogen synthase kinase-3 beta isoform X1 [K03083; EC 2.7.11.26]
  WNT1 (110194136): wingless-type MMTV integration site family, member 1 [K03209]
  NKD1 (110207475): protein naked cuticle homolog 1 isoform X1 [K03213]
  NKD2 (110207908): protein naked cuticle homolog 2 isoform X1 [K03213]
  BTRC (110194552): F-box/WD repeat-containing protein 1A isoform X1 [K03362]
  FBXW11 (110212306): F-box/WD repeat-containing protein 11 isoform X1 [K03362]
  PPP2R1B (110210692): serine/threonine-protein phosphatase 2A 65 kDa regulatory subunit A beta isoform [K03456]
  PPP2R1A (110219910): serine/threonine-protein phosphatase 2A 65 kDa regulatory subunit A alpha isoform [K03456]
  SERPINE1 (110194266): plasminogen activator inhibitor 1 [K03982]
  PARD3 (110211239): partitioning defective 3 homolog isoform X1 [K04237]
  PPP2R2B (110192878): serine/threonine-protein phosphatase 2A 55 kDa regulatory subunit B beta isoform isoform X1 [K04354]
  PPP2R2D (110198683): serine/threonine-protein phosphatase 2A 55 kDa regulatory subunit B delta isoform isoform X1 [K04354]
  PPP2R2C (110212192): LOW QUALITY PROTEIN: protein phosphatase 2, regulatory subunit B, gamma [K04354]
  PPP2R2A (110222633): serine/threonine-protein phosphatase 2A 55 kDa regulatory subunit B alpha isoform isoform X1 [K04354]
  MYC (110216083): myc proto-oncogene protein [K04377]
  LOC110194908 (110194908): serine/threonine-protein phosphatase 2A catalytic subunit beta isoform-like isoform X1 [K04382; EC 3.1.3.16]
  PPP2CA (110211727): serine/threonine-protein phosphatase 2A catalytic subunit alpha isoform isoform X1 [K04382; EC 3.1.3.16]
  PPP2CB (110223036): serine/threonine-protein phosphatase 2A catalytic subunit beta isoform [K04382; EC 3.1.3.16]
  AXIN2 (110218322): LOW QUALITY PROTEIN: axin-2 [K04385]
  TGFBR2 (110212998): TGF-beta receptor type-2 [K04388; EC 2.7.11.30]
  STK3 (110196020): serine/threonine kinase 3 [K04412]
  TCF7L1 (110196343): transcription factor 7-like 1 isoform X1 [K04490]
  TCF7L2 (110209517): transcription factor 7-like 2 isoform X1 [K04491]
  LEF1 (110218610): lymphoid enhancer-binding factor 1 isoform X1 [K04492]
  SMAD2 (110207982): mothers against decapentaplegic homolog 2 isoform X1 [K04500]
  SMAD4 (110198138): mothers against decapentaplegic homolog 4 [K04501]
  CCND1 (110197171): G1/S-specific cyclin-D1 [K04503]
  BMP4 (110199877): bone morphogenetic protein 4 isoform X1 [K04662]
  BMP5 (110217918): bone morphogenetic protein 5 isoform X1 [K04663]
  GDF5 (110216655): growth/differentiation factor 5 [K04664]
  AMH (110223516): muellerian-inhibiting factor [K04665]
  BMPR2 (110198506): bone morphogenetic protein receptor type-2 [K04671; EC 2.7.11.30]
  BMPR1A (110214020): bone morphogenetic protein receptor type-1A [K04673; EC 2.7.11.30]
  TGFBR1 (110214564): TGF-beta receptor type-1 [K04674; EC 2.7.11.30]
  SMAD1 (110202285): mothers against decapentaplegic homolog 1 [K04676]
  ID1 (110211470): DNA-binding protein inhibitor ID-1 [K04680]
  CDH1 (110210266): LOW QUALITY PROTEIN: cadherin-1 [K05689]
  CTNNA3 (110216380): catenin alpha-3 isoform X1 [K05691]
  CTNNA2 (110218426): LOW QUALITY PROTEIN: catenin alpha-2 [K05691]
  CTNNA1 (110220863): catenin alpha-1 [K05691]
  110205635: actin, cytoplasmic 1-like [K05692]
  110214034: LOW QUALITY PROTEIN: actin, cytoplasmic type 5-like [K05692]
  ACTG1 (110218220): actin, cytoplasmic 2 [K05692]
  ACTB (110223114): actin, cytoplasmic 1 [K05692]
  SNAI2 (110212586): zinc finger protein SNAI2 [K05706]
  PRKCI (110203444): atypical protein kinase C iota type [K06069; EC 2.7.11.13]
  PALS1 (110220635): MAGUK p55 subfamily member 5 [K06091]
  PATJ (110212924): InaD-like protein [K06092]
  PARD6B (110206659): partitioning defective 6 homolog beta isoform X1 [K06093]
  PARD6G (110208737): LOW QUALITY PROTEIN: partitioning defective 6 homolog gamma [K06093]
  PARD6A (110210399): LOW QUALITY PROTEIN: partitioning defective 6 homolog alpha [K06093]
  LLGL1 (110194837): lethal(2) giant larvae protein [K06094]
  LLGL2 (110219319): lethal(2) giant larvae protein [K06094]
  PPP1CA (110195486): serine/threonine-protein phosphatase PP1-alpha catalytic subunit [K06269; EC 3.1.3.16]
  PPP1CC (110196829): serine/threonine-protein phosphatase PP1-gamma catalytic subunit [K06269; EC 3.1.3.16]
  PPP1CB (110206445): serine/threonine-protein phosphatase PP1-beta catalytic subunit [K06269; EC 3.1.3.16]
  ITGB2 (110198845): integrin beta-2 isoform X1 [K06464]
  YWHAE (110222135): 14-3-3 protein epsilon isoform X1 [K06630]
  MOB1B (110209810): MOB kinase activator 1 [K06685]
  MOB1A (110222634): MOB kinase activator 1 [K06685]
  CCN2 (110208879): connective tissue growth factor (insulin-like growth factor-binding protein 8) [K06827]
  BIRC5 (110193934): baculoviral IAP repeat-containing protein 5 isoform X1 [K08731]
  LATS2 (110195848): serine/threonine-protein kinase LATS1/2 [K08791; EC 2.7.11.1]
  LATS1 (110208540): serine/threonine-protein kinase LATS1/2 [K08791; EC 2.7.11.1]
  CSNK1D (110218324): casein kinase I isoform X1 [K08959; EC 2.7.11.1]
  CSNK1E (110205779): casein kinase I isoform X1 [K08960; EC 2.7.11.1]
  TEAD3 (110217259): LOW QUALITY PROTEIN: transcriptional enhancer factor TEF-5 [K09448]
  TEAD4 (110218668): transcriptional enhancer factor TEF-3 [K09448]
  TEAD1 (110218893): transcriptional enhancer factor TEF-1 isoform X1 [K09448]
  AREG (110209863): LOW QUALITY PROTEIN: amphiregulin [K09782]
  RASSF1 (110217123): ras association domain-containing protein 1 isoform X1 [K09850]
  RASSF6 (110209795): Ras association domain-containing protein 6 [K09854]
  BBC3 (110202397): bcl-2-binding component 3 isoform X1 [K10132]
  TP73 (110200220): LOW QUALITY PROTEIN: tumor protein p73 [K10148]
  CCND2 (110218698): G1/S-specific cyclin-D2 [K10151]
  CCND3 (110203289): G1/S-specific cyclin-D3 isoform X1 [K10152]
  DLG4 (110194304): discs large protein 4 [K11828]
  DLG2 (110213352): disks large homolog 2 isoform X1 [K12075]
  DLG1 (110193183): disks large homolog 1 isoform X1 [K12076]
  TGFB1 (110202366): transforming growth factor beta-1 [K13375]
  TGFB2 (110205565): LOW QUALITY PROTEIN: transforming growth factor beta-2 [K13376]
  TGFB3 (110208305): transforming growth factor beta-3 [K13377]
  110203169: bone morphogenetic protein receptor type-1B-like [K13578; EC 2.7.11.30]
  110203408: LOW QUALITY PROTEIN: bone morphogenetic protein receptor type-1B-like [K13578; EC 2.7.11.30]
  110203555: bone morphogenetic protein receptor type-1B-like [K13578; EC 2.7.11.30]
  BMPR1B (110223068): bone morphogenetic protein receptor type-1B isoform X1 [K13578; EC 2.7.11.30]
  110215022: baculoviral IAP repeat-containing protein 2/3 [K16060]
  110215023: baculoviral IAP repeat-containing protein 2/3 [K16060]
  AFP (110209796): alpha-fetoprotein [K16144]
  SCRIB (110214098): protein scribble [K16175]
  YWHAZ (110196285): 14-3-3 protein zeta/delta [K16197]
  YWHAB (110206594): 14-3-3 protein beta/alpha [K16197]
  YWHAQ (110212616): 14-3-3 protein theta [K16197]
  YWHAH (110215262): 14-3-3 protein eta [K16198]
  YWHAG (110221241): LOW QUALITY PROTEIN: 14-3-3 protein gamma [K16198]
  BMP6 (110224063): bone morphogenetic protein 6 [K16620]
  BMP7 (110205135): bone morphogenetic protein 7 [K16621]
  BMP8A (110206318): bone morphogenetic protein 8A [K16622]
  CRB2 (110194953): protein crumbs [K16681]
  CRB1 (110197701): protein crumbs [K16681]
  WTIP (110207390): LOW QUALITY PROTEIN: Wilms tumor protein 1-interacting protein [K16682]
  LIMD1 (110209106): LOW QUALITY PROTEIN: LIM domain-containing protein 1 [K16682]
  AJUBA (110223946): LIM domain-containing protein ajuba [K16682]
  NF2 (110215161): merlin [K16684]
  110222193: merlin [K16684]
  WWC1 (110212328): protein KIBRA [K16685]
  SAV1 (110220598): scaffold protein salvador [K16686]
  YAP1 (110214963): transcriptional coactivator YAP1 [K16687]
  SOX2 (110204745): transcription factor SOX-2 [K16796]
  GLI2 (110192114): zinc finger protein GLI2 isoform X1 [K16798]
  AMOT (110203522): angiomotin [K16819]
  WWTR1 (110204784): WW domain-containing transcription regulator protein 1 [K16820]
  FRMD1 (110196933): FERM domain-containing protein 1 [K16821]
  FRMD6 (110199864): FERM domain-containing protein 6 [K16822]
  TP53BP2 (110205535): apoptosis-stimulating of p53 protein 2 isoform X1 [K16823]
  ID2 (110212646): DNA-binding protein inhibitor ID-2 [K17693]
  FGF1 (110220894): fibroblast growth factor 1 [K18496]
  PRKCZ (110200507): atypical protein kinase C zeta type [K18952; EC 2.7.11.13]
  SMAD7 (110207986): mothers against decapentaplegic homolog 7 [K19631]
  GDF6 (110195898): LOW QUALITY PROTEIN: growth/differentiation factor 6 [K20012]
  GDF7 (110194886): growth/differentiation factor 7 [K20013]
  DLG3 (110201058): disks large homolog 3 isoform X1 [K21098]
  BMP2 (110207865): bone morphogenetic protein 2 [K21283]
  LOC110215386 (110215386): protein DVR-1-like [K21283]
  SMAD3 (110205871): mothers against decapentaplegic homolog 3 [K23605]
  DLG5 (110221451): discs large protein 5 [K24050]
